Organism: Populus trichocarpa
Source: PlantGSEA

Genes (1):
- Potri.005G066300

Gene list: KEGG_TRNA_URIDINE_5-CARBOXYMETHYLAMINOMETHYL_MODIFICATION_ENZYME
tRNA uridine 5-carboxymethylaminomethyl modification enzyme
